Organism: Geoalkalibacter subterraneus Red1, genome GCF_000827125.1 (Thermodesulfobacteriota); 14 of 16 orthologous groups of one pathway present.

- GltA, Citrate synthase (COG0372; EC 2.3.3.16): GSUB_RS05645 (WP_040199668.1, 437 aa)
- AcnA, Aconitase A (COG1048; EC 4.2.1.3): GSUB_RS08440 (WP_040200251.1, 917 aa)
- AcnB, Aconitase B (COG1049; EC 4.2.1.3): GSUB_RS04840 (WP_040199479.1, 844 aa)
- IcdM, Isocitrate dehydrogenase (COG2838; EC 1.1.1.42): GSUB_RS04810 (WP_040199470.1, 740 aa)
- LeuB, Isocitrate dehydrogenase (COG0473; EC 1.1.1.42): GSUB_RS10890 (WP_040200803.1, 362 aa)
- SucA, 2-oxoglutarate dehydrogenase complex, dehydrogenase (E1) component (COG0567; EC 1.2.4.2): GSUB_RS02640 (WP_040199068.1, 900 aa)
- SucD, Succinyl-CoA synthetase, alpha subunit (COG0074; EC 6.2.1.5): GSUB_RS01830 (WP_040198937.1, 290 aa)
- SucC, Succinyl-CoA synthetase, beta subunit (COG0045; EC 6.2.1.5): GSUB_RS01825 (WP_040198936.1, 389 aa)
- SdhA, Succinate dehydrogenase, flavoprotein subunit (COG1053; EC 1.3.5.1): GSUB_RS04110 (WP_040199319.1, 638 aa)
- SdhB/FrdB, Succinate dehydrogenase, Fe-S protein subunit (COG0479; EC 1.3.5.1): GSUB_RS04105 (WP_040199317.1, 259 aa)
- TtdA, Fumarate hydratase class I, N-terminal domain (COG1951; EC 4.2.1.2): GSUB_RS11495 (WP_040200902.1, 539 aa)
- FumA, Fumarate hydratase class I, C-terminal domain (COG1838; EC 4.2.1.2): GSUB_RS11495 (WP_040200902.1, 539 aa)
- FumC, Fumarase hydratase, class II (COG0114; EC 4.2.1.2): GSUB_RS00825 (WP_040198717.1, 468 aa)
- Mdh, Malate dehydrogenase (COG0039; EC 1.1.1.37): GSUB_RS04815 (WP_040199471.1, 318 aa)
Not found in this genome: Icd (COG0538), AllD (COG2055)

Pathway or system: TCA cycle.
